Organism: Hydrotalea sandarakina. Proteins placed by automatic annotation (unreviewed entries).

Sub-pathway: GDP-L-fucose from GDP-alpha-D-mannose
Step 2 of 2: GDP-L-fucose synthase (EC 1.1.1.271). Genes: fcl (LX80_01729, A0A2W7S4Q0)
  GDP-beta-L-fucose + NADP(+) = GDP-4-dehydro-alpha-D-rhamnose + NADPH + H(+) [RHEA:18885]

Pathway: GDP-L-fucose biosynthesis via de novo pathway (nucleotide-sugar biosynthesis) in Hydrotalea sandarakina.
